Lipoate biosynthesis in Ruficoccus ZRK36

Genome GCF_019603315.1 (Verrucomicrobiota); 3 of 3 orthologous groups present.

- LipA, Lipoate synthase (COG0320; EC 2.8.1.8): K0V07_RS00085 (WP_220622495.1, 299 aa)
  [[Fe-S] cluster scaffold protein carrying a second [4Fe-4S](2+) cluster] + N(6)-octanoyl-L-lysyl-[protein] + 2 oxidized [2Fe-2S]-[ferredoxin] + 2 S-adenosyl-L-methionine + 4 H(+) = [[Fe-S] cluster scaffold protein] + N(6)-[(R)-dihydrolipoyl]-L-lysyl-[protein] + 4 Fe(3+) + 2 hydrogen sulfide + 2 5'-deoxyadenosine + 2 L-methionine + 2 reduced [2Fe-2S]-[ferredoxin]
- LipB, Lipoate-protein ligase B (COG0321; EC 2.3.1.181): K0V07_RS00080 (WP_220622494.1, 217 aa)
  octanoyl-[ACP] + L-lysyl-[protein] = N(6)-octanoyl-L-lysyl-[protein] + holo-[ACP] + H(+)
- LplA, Lipoate-protein ligase A (COG0095; EC 6.3.1.20): K0V07_RS04915 (WP_220623424.1, 230 aa)
  L-lysyl-[lipoyl-carrier protein] + (R)-lipoate + ATP = N(6)-[(R)-lipoyl]-L-lysyl-[lipoyl-carrier protein] + AMP + diphosphate + H(+)
